One subsystem of KBase model GCF_000317475.1, a genome-scale metabolic model of Phormidium nigroviride PCC 7112: 9 reactions and 5 genes.
The model file names no subsystems; reactions are grouped by the subsystem or pathway that their identifiers have in BiGG, VMH, KEGG or MetaCyc, so a group may be only a fragment of its pathway.

1. D-ribulose 5-phosphate formate-lyase (L-3,4-dihydroxybutan-2-one 4-phosphate-forming), EC 4.1.99.12
   D-Ribulose5-phosphate -> Formate + H+ + 3-4-dihydroxy-2-butanone4-phosphate  (cytosol)
   Genes: OSC7112_RS28180

2. 5-amino-6-(D-ribitylamino)uracil butanedionetransferase, EC 2.5.1.78
   4--1-D-Ribitylamino-5-aminouracil + 3-4-dihydroxy-2-butanone4-phosphate <-> 2 H2O + Phosphate + H+ + 6-7-Dimethyl-8--1-D-ribityllumazine  (cytosol)
   Genes: OSC7112_RS18770

3. 6,7-Dimethyl-8-(1-D-ribityl)lumazine:6,7-dimethyl-8-(1-D-ribityl)lumazine 2,3-butanediyltransferase, EC 2.5.1.9
   H+ + 2 6-7-Dimethyl-8--1-D-ribityllumazine -> Riboflavin + 4--1-D-Ribitylamino-5-aminouracil  (cytosol)

4. ATP:riboflavin 5'-phosphotransferase, EC 2.7.1.26
   ATP + Riboflavin <-> ADP + FMN + H+  (cytosol)
   Genes: OSC7112_RS14365

5. ATP:FMN adenylyltransferase, EC 2.7.7.2
   ATP + FMN -> PPi + FAD  (cytosol)
   Genes: OSC7112_RS14365

6. GTP 7,8-8,9-dihydrolase (diphosphate-forming), EC 3.5.4.25
   3 H2O + GTP -> PPi + Formate + 3 H+ + 2,5-Diamino-6-(5'-phosphoribosylamino)-4-pyrimidineone  (cytosol)
   Genes: OSC7112_RS28180

7. 2,5-Diamino-6-hydroxy-4-(5-phosphoribosylamino)-pyrimidine 2-aminohydrolase, EC 3.5.4.26
   H2O + H+ + 2,5-Diamino-6-(5'-phosphoribosylamino)-4-pyrimidineone -> NH3 + 5-Amino-6--5-phosphoribosylaminouracil  (cytosol)
   Genes: OSC7112_RS22775 and OSC7112_RS08850

8. 5-amino-6-(5-phosphoribitylamino)uracil:NADP+ 1'-oxidoreductase, EC 1.1.1.193
   NADP + 5-Amino-6--5-phosphoribitylaminouracil <-> NADPH + H+ + 5-Amino-6--5-phosphoribosylaminouracil  (cytosol)
   Genes: OSC7112_RS22775 and OSC7112_RS08850

9. pyrimidine phosphatase, EC 3.1.3.-, 3.1.3.104
   H2O + 5-Amino-6--5-phosphoribitylaminouracil -> Phosphate + 4--1-D-Ribitylamino-5-aminouracil  (cytosol)

Subsystem: Riboflavin metabolism